Organism: Mus musculus (translated from human by orthology)

Regulation collected from pathway and interaction resources:
Ar (Androgen receptor) regulates transcription of [this gene product] [HTRIdb; PMID 20610535]

Target: Wdr17
Identifier: E9Q271